Glycosaminoglycan degradation - Mangifera indica (mango)
KEGG pathway minc00531
Organism: Mangifera indica (mango) (Eukaryotes > Plants > Eudicots > Sumac family)
The steps and any description are KEGG's general ones. This genome's genes are matched to them by orthology.
Class: Metabolism > Glycan biosynthesis and metabolism

[Keratan sulfate degradation (module M00079, partly present)]
1) Keratan sulfate => (Gal)2 (GlcNAc)2 (S)3. Reaction R07805. No gene is listed for this step.
2) (Gal)2 (GlcNAc)2 (S)3 => (Gal)2 (GlcNAc)2 (S)2. Reaction R07806. No gene is listed for this step.
3) (Gal)2 (GlcNAc)2 (S)2 => (Gal)1 (GlcNAc)2 (S)2. G01977 + H2O <=> G13073 + D-Galactose (R07807, EC 3.2.1.23). Catalysed by beta-galactosidase: 123205790, 123218125.
4) (Gal)1 (GlcNAc)2 (S)2 => (Gal)1 (GlcNAc)2 (S)1. Reaction R07808. No gene is listed for this step.
5) (Gal)1 (GlcNAc)2 (S)1 => (Gal)1 (GlcNAc)1 (S)1. G13074 + H2O <=> G01391 + N-Acetyl-D-glucosamine (R07809, EC 3.2.1.52). Catalysed by hexosaminidase: 123196933, 123218114, 123218216, 123218230, 123220851, 123227415, 123227874.
Alternative to steps 4-5: (Gal)1 (GlcNAc)2 (S)2 => (Gal)1 (GlcNAc)1 (S)1. G13073 + H2O <=> G01391 + N-Acetyl-D-glucosamine 6-sulfate (R07810, EC 3.2.1.52). Catalysed by hexosaminidase: 123196933, 123218114, 123218216, 123218230, 123220851, 123227415, 123227874.

[Further reactions]
Heparan sulfate <=> (GlcA)2 (GlcN)1 (GlcNAc)1 (LIdoA)1 (S)4. Heparan sulfate + H2O <=> Heparan sulfate + G13034 (R07811, EC 3.2.1.166). Catalysed by heparanase: 123194235, 123194317, 123200101, 123204673, 123211671, 123215087.
(GlcA)2 (GlcNAc)2 (S)2 => (GlcA)2 (GlcNAc)1 (S)2. G13038 + H2O <=> G13039 + N-Acetyl-D-glucosamine (R07816, EC 3.2.1.50). Catalysed by alpha-N-acetylglucosaminidase: 123210234, 123214699.

[Compounds on the reference map, across all species]
Dermatan sulfate; Keratan sulfate; Chondroitin 4-sulfate; Heparan sulfate; (GlcA)2 (GlcNAc)2; (GlcA)1 (GlcNAc)2; DWA-2; (Gal)1 (GlcNAc)1 (S)1; (Gal)2 (GlcNAc)2 (S)3; (Gal)2 (GlcNAc)2 (S)2; (GlcA)1 (GlcNAc)1; (GlcA)1 (GlcNAc)1 (S)1; (GlcA)1 (GlcNAc)1; Hyaluronic acid; (GalNAc)2 (GlcA)1 (S)2; (GlcA)2 (GlcN)1 (GlcNAc)1 (LIdoA)1 (S)4; (GlcA)2 (GlcN)1 (GlcNAc)1 (LIdoA)1 (S)3; (GlcA)2 (GlcN)1 (GlcNAc)1 (S)3; (GlcA)2 (GlcN)1 (GlcNAc)1 (S)2; (GlcA)2 (GlcNAc)2 (S)2; (GlcA)2 (GlcNAc)1 (S)2; (GlcA)2 (GlcNAc)1 (S)1; (GalNAc)2 (GlcA)1 (LIdoA)1 (S)3; (GalNAc)2 (GlcA)1 (LIdoA)1 (S)2; (GalNAc)2 (GlcA)1 (S)1; (Gal)1 (GlcNAc)2 (S)2; (Gal)1 (GlcNAc)2 (S)1
